# Porphyrin metabolism - Crocosphaera subtropica
KEGG pathway cyt00860
Organism: Crocosphaera subtropica (Prokaryotes > Bacteria > Cyanobacteriota > Crocosphaera)
The steps and any description are KEGG's general ones. This genome's genes are matched to them by orthology.
Class: Metabolism > Metabolism of cofactors and vitamins

Heme biosynthesis, plants and bacteria, glutamate => heme (module M00121, complete in this genome)
(1) L-Glutamate => L-Glutamyl-tRNA(Glu). tRNA(Glu) + L-Glutamate + ATP <=> L-Glutamyl-tRNA(Glu) + Diphosphate + AMP (R05578, EC 6.1.1.17). Catalysed by glutamyl-tRNA synthetase: gltX (cce_1758).
(2) L-Glutamyl-tRNA(Glu) => (S)-4-Amino-5-oxopentanoate. L-Glutamyl-tRNA(Glu) + NADPH + H+ <=> (S)-4-Amino-5-oxopentanoate + tRNA(Glu) + NADP+ (R04109, EC 1.2.1.70). Catalysed by glutamyl-tRNA reductase: hemA (cce_3976).
(3) (S)-4-Amino-5-oxopentanoate => 5-Aminolevulinate. 5-Aminolevulinate <=> (S)-4-Amino-5-oxopentanoate (R02272, EC 5.4.3.8). Catalysed by glutamate-1-semialdehyde 2,1-aminomutase: hemL (cce_0172).
(4) 5-Aminolevulinate => Porphobilinogen. 2 5-Aminolevulinate <=> Porphobilinogen + 2 H2O (R00036, EC 4.2.1.24). Catalysed by porphobilinogen synthase: hemB3 (cce_1489), hemB2 (cce_1659), hemB1 (cce_4852).
(5) Porphobilinogen => Hydroxymethylbilane. 4 Porphobilinogen + H2O <=> Hydroxymethylbilane + 4 Ammonia (R00084, EC 2.5.1.61). Catalysed by hydroxymethylbilane synthase: hemC (cce_4378).
(6) Hydroxymethylbilane => Uroporphyrinogen III. Hydroxymethylbilane <=> Uroporphyrinogen III + H2O (R03165, EC 4.2.1.75). Catalysed by uroporphyrinogen III methyltransferase / synthase: hemD (cce_2117).
(7) Uroporphyrinogen III => Coproporphyrinogen III. Uroporphyrinogen III <=> Coproporphyrinogen III + 4 CO2 (R03197, EC 4.1.1.37). Catalysed by uroporphyrinogen decarboxylase: hemE (cce_2966).
(8) Coproporphyrinogen III => Protoporphyrinogen IX. Coproporphyrinogen III + Oxygen <=> Protoporphyrinogen IX + 2 CO2 + 2 H2O (R03220, EC 1.3.3.3). Catalysed by coproporphyrinogen III oxidase: hemF (cce_3201). Alternatively: Coproporphyrinogen III + 2 S-Adenosyl-L-methionine <=> Protoporphyrinogen IX + 2 CO2 + 2 L-Methionine + 2 5'-Deoxyadenosine (R06895, EC 1.3.98.3). Catalysed by oxygen-independent coproporphyrinogen III oxidase: hemN (cce_2325).
(9) Protoporphyrinogen IX => Protoporphyrin. Protoporphyrinogen IX + 3 Acceptor <=> Protoporphyrin + 3 Reduced acceptor (R12605, EC 1.3.99.-). Catalysed by protoporphyrinogen IX oxidase: cce_3575.
(10) Protoporphyrin => Heme. Protoporphyrin + Fe2+ <=> Heme + 2 H+ (R00310, EC 4.98.1.1). Catalysed by protoporphyrin/coproporphyrin ferrochelatase: hemH (cce_2568), cce_3158.

Cobalamin biosynthesis, anaerobic, uroporphyrinogen III => sirohydrochlorin => cobyrinate a,c-diamide (module M00924, partly present)
(1) Uroporphyrinogen III => Precorrin 2. 2 S-Adenosyl-L-methionine + Uroporphyrinogen III <=> 2 S-Adenosyl-L-homocysteine + Precorrin 2 (R03194, EC 2.1.1.107). Catalysed by uroporphyrin-III C-methyltransferase: cobA (cce_3702); uroporphyrinogen III methyltransferase / synthase: hemD.
(2) Precorrin 2 => Sirohydrochlorin. Reaction R03947. No gene is listed for this step.
(3) Sirohydrochlorin => Cobalt-sirohydrochlorin. Sirohydrochlorin + Cobalt ion <=> Cobalt-sirohydrochlorin + 2 H+ (R05807, EC 4.99.1.3). Catalysed by sirohydrochlorin cobaltochelatase: cce_3701, cce_4308.
(4) Cobalt-sirohydrochlorin => Cobalt-factor III. Cobalt-sirohydrochlorin + S-Adenosyl-L-methionine <=> Cobalt-factor III + S-Adenosyl-L-homocysteine (R05808, EC 2.1.1.151). Catalysed by precorrin-2/cobalt-factor-2 C20-methyltransferase: cbiL (cce_0538).
(5) Cobalt-factor III => Cobalt-precorrin 4. S-Adenosyl-L-methionine + Cobalt-factor III + Reduced acceptor <=> S-Adenosyl-L-homocysteine + Cobalt-precorrin 4 + Acceptor (R11580, EC 2.1.1.272). Catalysed by cobalt-precorrin 5A hydrolase / cobalt-factor III methyltransferase / precorrin-3B C17-methyltransferase: cbiGH (cce_0926).
(6) Cobalt-precorrin 4 => Cobalt-precorrin 5A. Cobalt-precorrin 4 + S-Adenosyl-L-methionine <=> Cobalt-precorrin 5A + S-Adenosyl-L-homocysteine (R05810, EC 2.1.1.271). Catalysed by precorrin-4/cobalt-precorrin-4 C11-methyltransferase: cobM (cce_1618).
(7) Cobalt-precorrin 5A => Cobalt-precorrin 5B. Cobalt-precorrin 5A + H2O <=> Cobalt-precorrin 5B + Acetaldehyde (R07772, EC 3.7.1.12). Catalysed by cobalt-precorrin 5A hydrolase / cobalt-factor III methyltransferase / precorrin-3B C17-methyltransferase: cbiGH.
(8) Cobalt-precorrin 5B => Cobalt-precorrin 6. Cobalt-precorrin 5B + S-Adenosyl-L-methionine <=> Cobalt-precorrin 6 + S-Adenosyl-L-homocysteine (R07773, EC 2.1.1.195). Catalysed by cobalt-precorrin-5B (C1)-methyltransferase: cbiD (cce_1981).
(9) Cobalt-precorrin 6 => Cobalt-dihydro-precorrin 6. Cobalt-precorrin 6 + NADH + H+ <=> Cobalt-dihydro-precorrin 6 + NAD+ (R05812, EC 1.3.1.106). Catalysed by precorrin-6A/cobalt-precorrin-6A reductase: cbiJ (cce_1635).
(10) Cobalt-dihydro-precorrin 6 => Cobalt-precorrin 7. Cobalt-dihydro-precorrin 6 + S-Adenosyl-L-methionine <=> Cobalt-precorrin 7 + S-Adenosyl-L-homocysteine + CO2 (R07774, EC 2.1.1.196). Catalysed by precorrin-6B C5,15-methyltransferase / cobalt-precorrin-6B C5,C15-methyltransferase: cbiE (cce_3970); cobalt-precorrin-6B (C15)-methyltransferase: cbiT (cce_4268).
(11) Cobalt-precorrin 7 => Cobalt-precorrin 8. Cobalt-precorrin 7 + S-Adenosyl-L-methionine <=> Cobalt-precorrin 8 + S-Adenosyl-L-homocysteine (R07775, EC 2.1.1.289). Catalysed by precorrin-6B C5,15-methyltransferase / cobalt-precorrin-6B C5,C15-methyltransferase: cbiE.
(12) Cobalt-precorrin 8 <=> Cobyrinate (R05814, EC 5.4.99.60). Catalysed by precorrin-8X/cobalt-precorrin-8 methylmutase: cbiC2 (cce_1970), cbiC1 (cce_3969).
(13) Cobyrinate => Cob(II)yrinate a,c diamide. Cobyrinate + 2 L-Glutamine + 2 ATP + 2 H2O <=> Cob(II)yrinate a,c diamide + 2 L-Glutamate + 2 ADP + 2 Orthophosphate (R05815, EC 6.3.5.11). Catalysed by cobyrinic acid a,c-diamide synthase: cbiA (cce_4641).

Cobalamin biosynthesis, aerobic, uroporphyrinogen III => precorrin 2 => cobyrinate a,c-diamide (module M00925, partly present)
(1) Uroporphyrinogen III => Precorrin 2. Reaction R03194 (cobA, hemD), as in step 1 of module M00924.
(2) Precorrin 2 => Precorrin 3A. S-Adenosyl-L-methionine + Precorrin 2 <=> S-Adenosyl-L-homocysteine + Precorrin 3A + H+ (R03948, EC 2.1.1.130). Catalysed by precorrin-2/cobalt-factor-2 C20-methyltransferase: cbiL.
(3) Precorrin 3A => Precorrin 3B. Reaction R05217. No gene is listed for this step.
(4) Precorrin 3B => Precorrin 4. S-Adenosyl-L-methionine + Precorrin 3B <=> S-Adenosyl-L-homocysteine + Precorrin 4 (R05180, EC 2.1.1.131). Catalysed by cobalt-precorrin 5A hydrolase / cobalt-factor III methyltransferase / precorrin-3B C17-methyltransferase: cbiGH.
(5) Precorrin 4 => Precorrin 5. S-Adenosyl-L-methionine + Precorrin 4 <=> S-Adenosyl-L-homocysteine + Precorrin 5 (R05181, EC 2.1.1.133). Catalysed by precorrin-4/cobalt-precorrin-4 C11-methyltransferase: cobM.
(6) Precorrin 5 => Precorrin 6X. Reaction R05219. No gene is listed for this step.
(7) Precorrin 6X => Precorrin 6Y. Precorrin 6Y + NADP+ <=> Precorrin 6X + NADPH + H+ (R05150, EC 1.3.1.54). Catalysed by precorrin-6A/cobalt-precorrin-6A reductase: cbiJ.
(8) Precorrin 6Y => Precorrin 8X. 2 S-Adenosyl-L-methionine + Precorrin 6Y <=> 2 S-Adenosyl-L-homocysteine + Precorrin 8X + CO2 (R05149, EC 2.1.1.132). Catalysed by precorrin-6B C5,15-methyltransferase / cobalt-precorrin-6B C5,C15-methyltransferase: cbiE.
(9) Precorrin 8X <=> Hydrogenobyrinate (R05177, EC 5.4.99.61). Catalysed by precorrin-8X/cobalt-precorrin-8 methylmutase: cbiC2, cbiC1.
(10) Hydrogenobyrinate => Hydrogenobyrinate a,c diamide. Hydrogenobyrinate + 2 L-Glutamine + 2 ATP + 2 H2O <=> Hydrogenobyrinate a,c diamide + 2 Orthophosphate + 2 L-Glutamate + 2 ADP (R05224, EC 6.3.5.9). Catalysed by cobyrinic acid a,c-diamide synthase: cbiA.
(11) Hydrogenobyrinate a,c diamide => Cob(II)yrinate a,c diamide. Hydrogenobyrinate a,c diamide + Cobalt ion + ATP + H2O <=> Cob(II)yrinate a,c diamide + Orthophosphate + ADP + H+ (R05227, EC 6.6.1.2). Catalysed by cobaltochelatase CobN: cobN (cce_4752).

Cobalamin biosynthesis, cobyrinate a,c-diamide => cobalamin (module M00122, partly present)
(1) Cob(II)yrinate a,c diamide => Adenosyl cobyrinate a,c diamide. 2 ATP + 2 Cob(II)yrinate a,c diamide + [Reduced NADPH---hemoprotein reductase] <=> 2 Triphosphate + 2 Adenosyl cobyrinate a,c diamide + [Oxidized NADPH---hemoprotein reductase] (R12184, EC 2.5.1.17). Catalysed by cob(I)alamin adenosyltransferase: cobO (cce_0802).
(2) Adenosyl cobyrinate a,c diamide => Adenosyl cobyrinate hexaamide. Adenosyl cobyrinate a,c diamide + 4 L-Glutamine + 4 ATP + 4 H2O <=> Adenosyl cobyrinate hexaamide + 4 L-Glutamate + 4 Orthophosphate + 4 ADP (R05225, EC 6.3.5.10). Catalysed by adenosylcobyric acid synthase: cobQ (cce_3359).
(3) Adenosyl cobyrinate hexaamide => Adenosyl cobinamide. ATP + Adenosyl cobyrinate hexaamide + (R)-1-Aminopropan-2-ol <=> ADP + Orthophosphate + Adenosyl cobinamide (R07302, EC 6.3.1.10). Catalysed by adenosylcobinamide-phosphate synthase: cbiB (cce_0450).
(4) Adenosyl cobinamide => Adenosyl cobinamide phosphate. Adenosyl cobinamide + ATP <=> Adenosyl cobinamide phosphate + ADP (R05221, EC 2.7.1.156). Catalysed by adenosylcobinamide kinase / adenosylcobinamide-phosphate guanylyltransferase: cobU (cce_4757). Alternatively: Adenosyl cobinamide + GTP <=> Adenosyl cobinamide phosphate + GDP (R06558, EC 2.7.1.156). Catalysed by adenosylcobinamide kinase / adenosylcobinamide-phosphate guanylyltransferase: cobU.
- Alternative to steps 3-4: Adenosyl cobyrinate hexaamide => Adenosyl cobinamide phosphate. Adenosyl cobyrinate hexaamide + D-1-Aminopropan-2-ol O-phosphate + ATP <=> Adenosyl cobinamide phosphate + ADP + Orthophosphate (R06529, EC 6.3.1.10). Catalysed by adenosylcobinamide-phosphate synthase: cbiB.
(5) Adenosyl cobinamide phosphate => Adenosine-GDP-cobinamide. Adenosyl cobinamide phosphate + GTP <=> Adenosine-GDP-cobinamide + Diphosphate (R05222, EC 2.7.7.62). Catalysed by adenosylcobinamide kinase / adenosylcobinamide-phosphate guanylyltransferase: cobU.
(6) New starting compound: Dimethylbenzimidazole => N1-(5-Phospho-alpha-D-ribosyl)-5,6-dimethylbenzimidazole. Reaction R04148. No gene is listed for this step.
(7) N1-(5-Phospho-alpha-D-ribosyl)-5,6-dimethylbenzimidazole => alpha-Ribazole. Reaction R04594. No gene is listed for this step.
(8) Adenosine-GDP-cobinamide + alpha-Ribazole => Cobamide coenzyme. Cobamide coenzyme + GMP <=> Adenosine-GDP-cobinamide + alpha-Ribazole (R05223, EC 2.7.8.26). Catalysed by adenosylcobinamide-GDP ribazoletransferase: cobS (cce_1645).

Further reactions
- Coproporphyrin III => Fe-coproporphyrin III. Fe-coproporphyrin III + 2 H+ <=> Coproporphyrin III + Fe2+ (R11329, EC 4.99.1.9). Catalysed by protoporphyrin/coproporphyrin ferrochelatase: hemH, cce_3158.
- Cob(I)yrinate a,c diamide => Adenosyl cobyrinate a,c diamide. Cob(I)yrinate a,c diamide + ATP <=> Adenosyl cobyrinate a,c diamide + Triphosphate (R05220, EC 2.5.1.17). Catalysed by cob(I)alamin adenosyltransferase: cobO.
- Uroporphyrinogen I => Coproporphyrinogen I. Uroporphyrinogen I <=> Coproporphyrinogen I + 4 CO2 (R04972, EC 4.1.1.37). Catalysed by uroporphyrinogen decarboxylase: hemE.
- Protoporphyrin => Magnesium protoporphyrin. ATP + Protoporphyrin + Magnesium cation + H2O <=> ADP + Orthophosphate + Magnesium protoporphyrin + 2 H+ (R03877, EC 6.6.1.1). Catalysed by magnesium chelatase subunit H: chlH2 (cce_0611), chlH1 (cce_4358); magnesium chelatase subunit D: chlD (cce_1074); magnesium chelatase subunit I: chlI (cce_0199).
- Magnesium protoporphyrin => Magnesium protoporphyrin monomethyl ester. S-Adenosyl-L-methionine + Magnesium protoporphyrin <=> S-Adenosyl-L-homocysteine + Magnesium protoporphyrin monomethyl ester (R04237, EC 2.1.1.11). Catalysed by magnesium-protoporphyrin O-methyltransferase: chlM (cce_0315).
- Magnesium protoporphyrin monomethyl ester => 13(1)-Hydroxy-magnesium-protoporphyrin IX 13-monomethyl ester. Magnesium protoporphyrin monomethyl ester + NADPH + H+ + Oxygen <=> 13(1)-Hydroxy-magnesium-protoporphyrin IX 13-monomethyl ester + NADP+ + H2O (R06265, EC 1.14.13.81). Catalysed by magnesium-protoporphyrin IX monomethyl ester (oxidative) cyclase: cce_2967, cce_4412.
- 13(1)-Hydroxy-magnesium-protoporphyrin IX 13-monomethyl ester => 13(1)-Oxo-magnesium-protoporphyrin IX 13-monomethyl ester. 13(1)-Hydroxy-magnesium-protoporphyrin IX 13-monomethyl ester + NADPH + H+ + Oxygen <=> 13(1)-Oxo-magnesium-protoporphyrin IX 13-monomethyl ester + NADP+ + 2 H2O (R06266, EC 1.14.13.81). Catalysed by magnesium-protoporphyrin IX monomethyl ester (oxidative) cyclase: cce_2967, cce_4412.
- 13(1)-Oxo-magnesium-protoporphyrin IX 13-monomethyl ester => Divinylprotochlorophyllide. 13(1)-Oxo-magnesium-protoporphyrin IX 13-monomethyl ester + NADPH + H+ + Oxygen <=> Divinylprotochlorophyllide + NADP+ + 2 H2O (R06267, EC 1.14.13.81). Catalysed by magnesium-protoporphyrin IX monomethyl ester (oxidative) cyclase: cce_2967, cce_4412.
- Protochlorophyllide => Chlorophyllide. Chlorophyllide + NADP+ <=> Protochlorophyllide + NADPH + H+ (R03845, EC 1.3.1.33). Catalysed by protochlorophyllide reductase: por (cce_0320).
- Chlorophyllide => Chlorophyll a. Chlorophyllide + Phytyl diphosphate <=> Chlorophyll a + Diphosphate (R06284, EC 2.5.1.62). Catalysed by chlorophyll/bacteriochlorophyll a synthase: chlG (cce_4122).
- Bacteriochlorophyllide b => Geranylgeranyl bacteriochlorophyllide b. Bacteriochlorophyllide b + Geranylgeranyl diphosphate <=> Geranylgeranyl bacteriochlorophyllide b + Diphosphate (R11517, EC 2.5.1.133). Catalysed by chlorophyll/bacteriochlorophyll a synthase: chlG.
- Geranylgeranyl bacteriochlorophyllide b => Bacteriochlorophyll b. Geranylgeranyl bacteriochlorophyllide b + 3 NADPH + 3 H+ <=> Bacteriochlorophyll b + 3 NADP+ (R11518, EC 1.3.1.111). Catalysed by geranylgeranyl diphosphate/geranylgeranyl-bacteriochlorophyllide a reductase: chlP (cce_3146).
- Bacteriochlorophyllide a => Geranylgeranyl bacteriochlorophyllide a. Geranylgeranyl diphosphate + Bacteriochlorophyllide a <=> Geranylgeranyl bacteriochlorophyllide a + Diphosphate (R11514, EC 2.5.1.133). Catalysed by chlorophyll/bacteriochlorophyll a synthase: chlG.
- Geranylgeranyl bacteriochlorophyllide a => Bacteriochlorophyll a. Bacteriochlorophyll a + 3 NADP+ <=> Geranylgeranyl bacteriochlorophyllide a + 3 NADPH + 3 H+ (R11226, EC 1.3.1.111). Catalysed by geranylgeranyl diphosphate/geranylgeranyl-bacteriochlorophyllide a reductase: chlP.
- Chlorophyllide b => Chlorophyll b. Chlorophyllide b + Phytyl diphosphate <=> Chlorophyll b + Diphosphate (R09067, EC 2.5.1.62). Catalysed by chlorophyll/bacteriochlorophyll a synthase: chlG.
- Protochlorophyllide => Chlorophyllide. Chlorophyllide + Oxidized ferredoxin + 2 ADP + 2 Orthophosphate <=> Protochlorophyllide + Reduced ferredoxin + 2 ATP + 2 H2O (R06282, EC 1.3.7.7). Catalysed by light-independent protochlorophyllide reductase subunit L: chlL (cce_4532); light-independent protochlorophyllide reductase subunit N: chlN (cce_4534); light-independent protochlorophyllide reductase subunit B: chlB (cce_1954).
- Divinylprotochlorophyllide => Divinyl chlorophyllide a. Divinyl chlorophyllide a + NADP+ <=> Divinylprotochlorophyllide + NADPH + H+ (R06286, EC 1.3.1.33). Catalysed by protochlorophyllide reductase: por.
- Divinylprotochlorophyllide => Protochlorophyllide. Protochlorophyllide + 2 Oxidized ferredoxin <=> Divinylprotochlorophyllide + 2 Reduced ferredoxin + 2 H+ (R11519, EC 1.3.7.13). Catalysed by 3,8-divinyl protochlorophyllide a 8-vinyl-reductase (ferredoxin): cce_4662.
- Fe2+ => Fe3+. Oxygen + 4 Fe2+ + 4 H+ <=> 4 Fe3+ + 2 H2O (R00078, EC 1.16.3.1). Catalysed by bacterioferritin: cce_1034.
- Biliverdin => Bilirubin. Bilirubin + NAD+ <=> Biliverdin + NADH + H+ (R02391, EC 1.3.1.24). Catalysed by biliverdin reductase: bvdR (cce_1608).
- Biliverdin => Bilirubin. Bilirubin + NADP+ <=> Biliverdin + NADPH + H+ (R02393, EC 1.3.1.24). Catalysed by biliverdin reductase: bvdR.
- Biliverdin => (3Z)-Phycocyanobilin. Biliverdin + 4 Reduced ferredoxin <=> (3Z)-Phycocyanobilin + 4 Oxidized ferredoxin (R05817, EC 1.3.7.5). Catalysed by phycocyanobilin:ferredoxin oxidoreductase: cce_3569.
- Heme => Heme O. Heme + H2O + trans,trans-Farnesyl diphosphate <=> Heme O + Diphosphate (R07411, EC 2.5.1.141). Catalysed by heme o synthase: ctaB (cce_4600).
- Heme O => Heme A. Heme O + H2O + 2 Acceptor <=> Heme A + 2 Reduced acceptor (R07412, EC 1.17.99.9). Catalysed by heme a synthase: cce_4599.
- Heme => Biliverdin + Fe2+. Heme + 6 Reduced ferredoxin + 3 Oxygen + 6 H+ <=> Biliverdin + Fe2+ + CO + 6 Oxidized ferredoxin + 3 H2O (R11579, EC 1.14.15.20). Catalysed by heme oxygenase (biliverdin-producing, ferredoxin): ho2 (cce_2324), ho1 (cce_2573).
- Cob(I)alamin => Cobamide coenzyme. ATP + Cob(I)alamin <=> Triphosphate + Cobamide coenzyme (R01492, EC 2.5.1.17). Catalysed by cob(I)alamin adenosyltransferase: cobO.
- Cobinamide => Adenosyl cobinamide. ATP + Cobinamide <=> Triphosphate + Adenosyl cobinamide (R07268, EC 2.5.1.17). Catalysed by cob(I)alamin adenosyltransferase: cobO.

Modules complete in this genome
- Heme biosynthesis, plants and bacteria, glutamate => heme (M00121)
